A KEGG organism pathway
Organism: Paenibacillus riograndensis (Prokaryotes > Bacteria > Bacilli > Paenibacillus)
Projected from a reference pathway through KEGG orthologs, so not all of it need apply to this organism.

Reaction sequence 1 (genes listed for only part of it):
1) L-Glutamate => L-Glutamyl 5-phosphate. ATP + L-Glutamate <=> ADP + L-Glutamyl 5-phosphate (R00239, EC 2.7.2.11). Catalysed by glutamate 5-kinase: proB (PRIO_4422).
2) L-Glutamyl 5-phosphate => L-Glutamate 5-semialdehyde. L-Glutamate 5-semialdehyde + Orthophosphate + NADP+ <=> L-Glutamyl 5-phosphate + NADPH + H+ (R03313, EC 1.2.1.41). Catalysed by glutamate-5-semialdehyde dehydrogenase: proA (PRIO_4423).
3) L-Glutamate 5-semialdehyde <=> (S)-1-Pyrroline-5-carboxylate. L-Glutamate 5-semialdehyde <=> (S)-1-Pyrroline-5-carboxylate + H2O (R03314). Non-enzymatic.
4) (S)-1-Pyrroline-5-carboxylate <=> L-Proline. Reaction R01251. No gene is listed for this step.

Reaction sequence 2 (genes listed for only part of it):
1) L-Arginine => Agmatine. L-Arginine <=> Agmatine + CO2 (R00566, EC 4.1.1.19). Catalysed by arginine decarboxylase: speA (PRIO_2866).
2) Agmatine => Putrescine. Reaction R01157. No gene is listed for this step.
3) New starting compound: S-Adenosyl-L-methionine => S-Adenosylmethioninamine. Reaction R00178. No gene is listed for this step.
4) S-Adenosylmethioninamine + Putrescine => Spermidine. S-Adenosylmethioninamine + Putrescine <=> 5'-Methylthioadenosine + Spermidine (R01920, EC 2.5.1.16). Catalysed by spermidine synthase: PRIO_1040.

Further reactions:
  N4-Acetylaminobutanal => 4-Acetamidobutanoate. N4-Acetylaminobutanal + NAD+ + H2O <=> 4-Acetamidobutanoate + NADH + H+ (R05050, EC 1.2.1.3). Catalysed by aldehyde dehydrogenase (NAD+): ywdH (PRIO_6478).
  L-Arginine => L-Ornithine. L-Arginine + H2O <=> L-Ornithine + Urea (R00551, EC 3.5.3.1). Catalysed by arginase: PRIO_4186.
  4-Guanidinobutanamide => 4-Guanidinobutanoate. 4-Guanidinobutanamide + H2O <=> 4-Guanidinobutanoate + Ammonia (R03180, EC 3.5.1.4). Catalysed by amidase: PRIO_1084.
  Agmatine => N-Carbamoylputrescine. Agmatine + H2O <=> N-Carbamoylputrescine + Ammonia (R01416, EC 3.5.3.12). Catalysed by agmatine deiminase: aguA1 (PRIO_0461).
  N-Carbamoylputrescine => Putrescine. N-Carbamoylputrescine + H2O <=> Putrescine + CO2 + Ammonia (R01152, EC 3.5.1.53). Catalysed by N-carbamoylputrescine amidase: CPA (PRIO_0462).
  4-Aminobutyraldehyde => 4-Aminobutanoate. 4-Aminobutyraldehyde + NADP+ + H2O <=> 4-Aminobutanoate + NADPH + H+ (R01986, EC 1.2.1.3). Catalysed by aldehyde dehydrogenase (NAD+): ywdH.
  4-Aminobutyraldehyde => 4-Aminobutanoate. 4-Aminobutyraldehyde + NAD+ + H2O <=> 4-Aminobutanoate + NADH + H+ (R02549, EC 1.2.1.3). Catalysed by aldehyde dehydrogenase (NAD+): ywdH.
  Putrescine => N-Acetylputrescine. Acetyl-CoA + Putrescine <=> CoA + N-Acetylputrescine (R01154, EC 2.3.1.57). Catalysed by diamine N-acetyltransferase: PRIO_6706.
  Agmatine => N1-[(S)-3-amino-3-carboxypropyl]agmatine. N1-[(S)-3-amino-3-carboxypropyl]agmatine + NADP+ + H2O <=> Agmatine + L-Aspartate 4-semialdehyde + NADPH + H+ (R13291, EC 1.5.1.55). Catalysed by carboxyaminopropylagmatine dehydrogenase: PRIO_2443.
  N1-[(S)-3-amino-3-carboxypropyl]agmatine => N1-(3-Aminopropyl)agmatine. N1-[(S)-3-amino-3-carboxypropyl]agmatine <=> N1-(3-Aminopropyl)agmatine + CO2 (R13284, EC 4.1.1.127). Catalysed by carboxyaminopropylagmatine decarboxylase: nspC (PRIO_2444).
  N-Methylhydantoin <=> N-Carbamoylsarcosine. ATP + N-Methylhydantoin + 2 H2O <=> ADP + Orthophosphate + N-Carbamoylsarcosine (R03187, EC 3.5.2.14). Catalysed by N-methylhydantoinase A: PRIO_4582; N-methylhydantoinase B: PRIO_4126, PRIO_4581.
  L-erythro-4-Hydroxyglutamate => (4R)-4-Hydroxy-2-oxoglutarate. L-erythro-4-Hydroxyglutamate + 2-Oxoglutarate <=> (4R)-4-Hydroxy-2-oxoglutarate + L-Glutamate (R05052, EC 2.6.1.1). Catalysed by aspartate aminotransferase: PRIO_0335.

This pathway is Arginine and proline metabolism - Paenibacillus riograndensis.
KEGG pathway pri00330
Class: Metabolism > Amino acid metabolism

Modules complete in this genome:
  Proline biosynthesis, glutamate => proline (M00015)
